One subsystem of Model Exported from COBRA Toolbox (emilpaulitz/PCM), a genome-scale metabolic model of Adiantum capillus-veneris: 4 reactions and 9 genes.

1. NAD kinase, EC 2.7.1.23
   Adenosine 5-triphosphate + NAD+ -> NADP+ + Adenosine 5-diphosphate + H+, proton  (chloroplast)
   Genes: LOC147442500 [GOP47_0014587]

2. NADPH:NAD+ oxidoreductase, EC 1.6.1.1, 1.6.1.2, 1.6.1.3
   NAD+ + NADPH <-> NADH + NADP+  (chloroplast)

3. NADP+ 2'-phosphohydrolase, EC 3.1.3.108
   H2O, water + NADP+ -> NAD+ + Orthophosphate  (chloroplast)
   Genes: GRMZM5G839422_T01.CDS or GRMZM2G110063_T01.CDS or GRMZM2G110063_T02.CDS
   Note: Evidence and GPR from Uniprot or BRENDA

4. ATP:NADH 2'-phosphotransferase, EC 2.7.1.86
   Adenosine 5-triphosphate + NADH -> NADPH + Adenosine 5-diphosphate + H+, proton  (chloroplast)
   Genes: Potri.001G256100 or Potri.009G051500 or Potri.T085300 or Potri.011G104400 or Potri.T085900
   Note: Evidence and GPR from Uniprot or BRENDA

Genes: LOC147442500, GRMZM5G839422_T01.CDS, GRMZM2G110063_T01.CDS, GRMZM2G110063_T02.CDS, Potri.001G256100, Potri.009G051500, Potri.T085300, Potri.011G104400, Potri.T085900

Subsystem: MetaCyc:NAD(P)/NADPH interconversion